L-phenylalanine degradation in Poecilia latipinna

Class: Amino-acid degradation. Proteins placed by automatic annotation (unreviewed entries).

Sub-pathway: acetoacetate and fumarate from L-phenylalanine
Step 1 of 6: phenylalanine 4-monooxygenase (EC 1.14.16.1). Genes: ENSPLAG00000021918.1 (A0A3B3UXC5)
  (6R)-L-erythro-5,6,7,8-tetrahydrobiopterin + L-phenylalanine + O2 = (4aS,6R)-4a-hydroxy-L-erythro-5,6,7,8-tetrahydrobiopterin + L-tyrosine [RHEA:20273]
Step 4 of 6: homogentisate 1,2-dioxygenase (EC 1.13.11.5). Genes: ENSPLAG00000004955.1 (A0A3B3V8G4)
  homogentisate + O2 = 4-maleylacetoacetate + H(+) [RHEA:15449]
Step 5 of 6: maleylacetoacetate isomerase (EC 5.2.1.2); glutathione transferase (EC 2.5.1.18). Genes: ENSPLAG00000018236.1 (A0A3B3UMC5)
  4-maleylacetoacetate = 4-fumarylacetoacetate [RHEA:14817]
  RX + glutathione = an S-substituted glutathione + a halide anion + H(+) [RHEA:16437]
